Terpenoid backbone biosynthesis - Citrobacter amalonaticus Y19
KEGG pathway cama00900
Organism: Citrobacter amalonaticus Y19 (Prokaryotes > Bacteria > Enterobacteria > Citrobacter)
The steps and any description are KEGG's general ones. This genome's genes are matched to them by orthology.
Class: Metabolism > Metabolism of terpenoids and polyketides

[C5 isoprenoid biosynthesis, non-mevalonate pathway (module M00096, complete in this genome)]
Step 1: D-Glyceraldehyde 3-phosphate + Pyruvate <=> 1-Deoxy-D-xylulose 5-phosphate. Pyruvate + D-Glyceraldehyde 3-phosphate <=> 1-Deoxy-D-xylulose 5-phosphate + CO2 (R05636, EC 2.2.1.7). Catalysed by 1-deoxy-D-xylulose-5-phosphate synthase: F384_01825.
Step 2: 1-Deoxy-D-xylulose 5-phosphate => 2-C-Methyl-D-erythritol 4-phosphate. 2-C-Methyl-D-erythritol 4-phosphate + NADP+ <=> 1-Deoxy-D-xylulose 5-phosphate + NADPH + H+ (R05688, EC 1.1.1.267). Catalysed by 1-deoxy-D-xylulose-5-phosphate reductoisomerase: F384_00900.
Step 3: 2-C-Methyl-D-erythritol 4-phosphate => 4-(Cytidine 5'-diphospho)-2-C-methyl-D-erythritol. 2-C-Methyl-D-erythritol 4-phosphate + CTP <=> 4-(Cytidine 5'-diphospho)-2-C-methyl-D-erythritol + Diphosphate (R05633, EC 2.7.7.60). Catalysed by 2-C-methyl-D-erythritol 4-phosphate cytidylyltransferase: F384_14955.
Step 4: 4-(Cytidine 5'-diphospho)-2-C-methyl-D-erythritol => 2-Phospho-4-(cytidine 5'-diphospho)-2-C-methyl-D-erythritol. 4-(Cytidine 5'-diphospho)-2-C-methyl-D-erythritol + ATP <=> 2-Phospho-4-(cytidine 5'-diphospho)-2-C-methyl-D-erythritol + ADP (R05634, EC 2.7.1.148). Catalysed by 4-diphosphocytidyl-2-C-methyl-D-erythritol kinase: F384_08335.
Step 5: 2-Phospho-4-(cytidine 5'-diphospho)-2-C-methyl-D-erythritol => 2-C-Methyl-D-erythritol 2,4-cyclodiphosphate. 2-Phospho-4-(cytidine 5'-diphospho)-2-C-methyl-D-erythritol <=> 2-C-Methyl-D-erythritol 2,4-cyclodiphosphate + CMP (R05637, EC 4.6.1.12). Catalysed by 2-C-methyl-D-erythritol 2,4-cyclodiphosphate synthase: ispF (F384_14950).
Step 6: 2-C-Methyl-D-erythritol 2,4-cyclodiphosphate => 1-Hydroxy-2-methyl-2-butenyl 4-diphosphate. 2-C-Methyl-D-erythritol 2,4-cyclodiphosphate + 2 Reduced ferredoxin <=> 1-Hydroxy-2-methyl-2-butenyl 4-diphosphate + H2O + 2 Oxidized ferredoxin (R08689, EC 1.17.7.1). Catalysed by (E)-4-hydroxy-3-methylbut-2-enyl-diphosphate synthase: F384_13830. Alternatively: 1-Hydroxy-2-methyl-2-butenyl 4-diphosphate + H2O + Oxidized flavodoxin <=> 2-C-Methyl-D-erythritol 2,4-cyclodiphosphate + Reduced flavodoxin (R10859, EC 1.17.7.3). Catalysed by (E)-4-hydroxy-3-methylbut-2-enyl-diphosphate synthase: F384_13830.
Step 7: 1-Hydroxy-2-methyl-2-butenyl 4-diphosphate => Isopentenyl diphosphate. 1-Hydroxy-2-methyl-2-butenyl 4-diphosphate + 2 Reduced ferredoxin + 2 H+ <=> Isopentenyl diphosphate + 2 Oxidized ferredoxin + H2O (R05884, EC 1.17.7.4). Catalysed by 4-hydroxy-3-methylbut-2-en-1-yl diphosphate reductase: ispH (F384_00115).
Step 8: Isopentenyl diphosphate <=> Dimethylallyl diphosphate (R01123, EC 5.3.3.2). Catalysed by isopentenyl-diphosphate Delta-isomerase: F384_15920.

[C10-C20 isoprenoid biosynthesis, bacteria (module M00364, complete in this genome)]
Step 1: Dimethylallyl diphosphate + Isopentenyl diphosphate => Geranyl diphosphate. Dimethylallyl diphosphate + Isopentenyl diphosphate <=> Diphosphate + Geranyl diphosphate (R01658, EC 2.5.1.1). Catalysed by farnesyl diphosphate synthase: F384_01830.
Step 2: Geranyl diphosphate + Isopentenyl diphosphate => trans,trans-Farnesyl diphosphate. Geranyl diphosphate + Isopentenyl diphosphate <=> Diphosphate + trans,trans-Farnesyl diphosphate (R02003, EC 2.5.1.10). Catalysed by farnesyl diphosphate synthase: F384_01830.
Step 3: trans,trans-Farnesyl diphosphate + Isopentenyl diphosphate => Geranylgeranyl diphosphate. Reaction R02061. No gene is listed for this step.

[Further reactions]
- Acetyl-CoA <=> Acetoacetyl-CoA. 2 Acetyl-CoA <=> CoA + Acetoacetyl-CoA (R00238, EC 2.3.1.9). Catalysed by acetyl-CoA C-acetyltransferase: F384_15415, F384_18585, F384_11935.
- trans-Anhydromevalonate 5-phosphate => Isopentenyl phosphate. trans-Anhydromevalonate 5-phosphate <=> Isopentenyl phosphate + CO2 (R12895, EC 4.1.1.126). Catalysed by flavin prenyltransferase: F384_12360, F384_14915.
- 1-Hydroxy-2-methyl-2-butenyl 4-diphosphate => Dimethylallyl diphosphate. Dimethylallyl diphosphate + 2 Oxidized ferredoxin + H2O <=> 1-Hydroxy-2-methyl-2-butenyl 4-diphosphate + 2 Reduced ferredoxin + 2 H+ (R08210, EC 1.17.7.4). Catalysed by 4-hydroxy-3-methylbut-2-en-1-yl diphosphate reductase: ispH.
- trans,trans-Farnesyl diphosphate => di-trans,poly-cis-Undecaprenyl diphosphate. trans,trans-Farnesyl diphosphate + 8 Isopentenyl diphosphate <=> di-trans,poly-cis-Undecaprenyl diphosphate + 8 Diphosphate (R06447, EC 2.5.1.31). Catalysed by undecaprenyl diphosphate synthase: F384_00905.
- trans,trans-Farnesyl diphosphate => all-trans-Octaprenyl diphosphate. trans,trans-Farnesyl diphosphate + 5 Isopentenyl diphosphate <=> all-trans-Octaprenyl diphosphate + 5 Diphosphate (R09248, EC 2.5.1.90). Catalysed by octaprenyl-diphosphate synthase: F384_17560.

[Modules complete in this genome]
- C10-C20 isoprenoid biosynthesis, bacteria (M00364)
- C5 isoprenoid biosynthesis, non-mevalonate pathway (M00096)
